# Amino sugar and nucleotide sugar metabolism - Dictyoglomus turgidum
KEGG pathway dtu00520
Organism: Dictyoglomus turgidum (Prokaryotes > Bacteria > Dictyoglomota > Dictyoglomus)
Projected from a reference pathway through KEGG orthologs, so not all of it need apply to this organism.
Class: Metabolism > Carbohydrate metabolism

[UDP-MurNAc biosynthesis, Fru-6P => UDP-MurNAc (module M00995, complete in this genome)]
(1) D-Fructose 6-phosphate => D-Glucosamine 6-phosphate. L-Glutamine + D-Fructose 6-phosphate <=> L-Glutamate + D-Glucosamine 6-phosphate (R00768, EC 2.6.1.16). Catalysed by glutamine---fructose-6-phosphate transaminase (isomerizing): Dtur_1620, Dtur_1020, Dtur_0379.
(2) D-Glucosamine 6-phosphate <=> alpha-D-Glucosamine 1-phosphate. alpha-D-Glucosamine 1-phosphate <=> D-Glucosamine 6-phosphate (R02060, EC 5.4.2.10). Catalysed by phosphoglucosamine mutase: Dtur_1019.
(3) alpha-D-Glucosamine 1-phosphate => N-Acetyl-alpha-D-glucosamine 1-phosphate. Acetyl-CoA + alpha-D-Glucosamine 1-phosphate <=> CoA + N-Acetyl-alpha-D-glucosamine 1-phosphate (R05332, EC 2.3.1.157). Catalysed by bifunctional UDP-N-acetylglucosamine pyrophosphorylase / glucosamine-1-phosphate N-acetyltransferase: Dtur_0782, Dtur_1633.
(4) N-Acetyl-alpha-D-glucosamine 1-phosphate => UDP-N-acetyl-alpha-D-glucosamine. UTP + N-Acetyl-alpha-D-glucosamine 1-phosphate <=> Diphosphate + UDP-N-acetyl-alpha-D-glucosamine (R00416, EC 2.7.7.23). Catalysed by bifunctional UDP-N-acetylglucosamine pyrophosphorylase / glucosamine-1-phosphate N-acetyltransferase: Dtur_0782, Dtur_1633.
(5) UDP-N-acetyl-alpha-D-glucosamine => UDP-N-acetyl-3-(1-carboxyvinyl)-D-glucosamine. Phosphoenolpyruvate + UDP-N-acetyl-alpha-D-glucosamine <=> UDP-N-acetyl-3-(1-carboxyvinyl)-D-glucosamine + Orthophosphate (R00660, EC 2.5.1.7). Catalysed by UDP-N-acetylglucosamine 1-carboxyvinyltransferase: Dtur_0812.
(6) UDP-N-acetyl-3-(1-carboxyvinyl)-D-glucosamine => UDP-N-acetylmuramate. UDP-N-acetylmuramate + NAD+ <=> UDP-N-acetyl-3-(1-carboxyvinyl)-D-glucosamine + NADH + H+ (R03191, EC 1.3.1.98). Catalysed by UDP-N-acetylmuramate dehydrogenase: Dtur_1245. Alternatively: UDP-N-acetylmuramate + NADP+ <=> UDP-N-acetyl-3-(1-carboxyvinyl)-D-glucosamine + NADPH + H+ (R03192, EC 1.3.1.98). Catalysed by UDP-N-acetylmuramate dehydrogenase: Dtur_1245.

[UDP-Glc biosynthesis, Glc => UDP-Glc (module M00549, complete in this genome)]
(1) alpha-D-Glucose => alpha-D-Glucose 6-phosphate. ATP + alpha-D-Glucose <=> ADP + alpha-D-Glucose 6-phosphate (R01786, EC 2.7.1.2). Catalysed by glucokinase: Dtur_0887, Dtur_1116.
(2) alpha-D-Glucose 6-phosphate <=> D-Glucose 1-phosphate. D-Glucose 1-phosphate <=> alpha-D-Glucose 6-phosphate (R00959, EC 5.4.2.2). Catalysed by phosphomannomutase / phosphoglucomutase: Dtur_0067.
(3) D-Glucose 1-phosphate <=> UDP-glucose. UTP + D-Glucose 1-phosphate <=> Diphosphate + UDP-glucose (R00289, EC 2.7.7.9). Catalysed by UTP--glucose-1-phosphate uridylyltransferase: Dtur_1627.

[GDP-Man biosynthesis, Fru-6P => GDP-Man (module M01000, complete in this genome)]
(1) D-Fructose 6-phosphate <=> D-Mannose 6-phosphate. D-Mannose 6-phosphate <=> D-Fructose 6-phosphate (R00772, EC 5.3.1.8). Catalysed by glucose/mannose-6-phosphate isomerase: Dtur_1271; mannose-1-phosphate guanylyltransferase / mannose-6-phosphate isomerase: Dtur_0056.
(2) D-Mannose 6-phosphate <=> D-Mannose 1-phosphate (R01818, EC 5.4.2.8). Catalysed by phosphomannomutase / phosphoglucomutase: Dtur_0067; mannose-1-phosphate guanylyltransferase / phosphomannomutase: Dtur_1427.
(3) D-Mannose 1-phosphate <=> GDP-mannose. GTP + D-Mannose 1-phosphate <=> Diphosphate + GDP-mannose (R00885, EC 2.7.7.13). Catalysed by mannose-1-phosphate guanylyltransferase / mannose-6-phosphate isomerase: Dtur_0056; mannose-1-phosphate guanylyltransferase / phosphomannomutase: Dtur_1427.

[UDP-Gal biosynthesis, Gal => UDP-Gal (module M00554, complete in this genome)]
(1) alpha-D-Galactose => alpha-D-Galactose 1-phosphate. ATP + alpha-D-Galactose <=> ADP + alpha-D-Galactose 1-phosphate (R01092, EC 2.7.1.6). Catalysed by galactokinase: Dtur_1195.
(2) alpha-D-Galactose 1-phosphate <=> UDP-alpha-D-galactose. UDP-glucose + alpha-D-Galactose 1-phosphate <=> D-Glucose 1-phosphate + UDP-alpha-D-galactose (R00955, EC 2.7.7.12). Catalysed by UDPglucose--hexose-1-phosphate uridylyltransferase: Dtur_1196.

[Further reactions]
- UDP-glucose => UDP-glucuronate. UDP-glucose + H2O + 2 NAD+ <=> UDP-glucuronate + 2 NADH + 2 H+ (R00286, EC 1.1.1.22). Catalysed by UDPglucose 6-dehydrogenase: Dtur_0718.
- UDP-glucose <=> UDP-alpha-D-galactose (R00291, EC 5.1.3.2). Catalysed by UDP-glucose 4-epimerase: Dtur_1352, Dtur_0352.
- UDP-N-acetyl-alpha-D-glucosamine <=> UDP-N-acetyl-D-mannosamine (R00420, EC 5.1.3.14). Catalysed by UDP-N-acetylglucosamine 2-epimerase (non-hydrolysing): Dtur_1413.
- Chitin => N-Acetyl-D-glucosamine. Chitin + H2O <=> N-Acetyl-D-glucosamine + Chitin (R01206, EC 3.2.1.14). Catalysed by chitinase: Dtur_0523.
- N-Acetyl-D-glucosamine 6-phosphate => D-Glucosamine 6-phosphate. N-Acetyl-D-glucosamine 6-phosphate + H2O <=> D-Glucosamine 6-phosphate + Acetate (R02059, EC 3.5.1.25). Catalysed by N-acetylglucosamine-6-phosphate deacetylase: Dtur_0223.
- Chitin => Chitobiose. Chitin + H2O <=> Chitobiose + Chitin (R02334, EC 3.2.1.14). Catalysed by chitinase: Dtur_0523.
- Chitobiose => N-Acetyl-D-glucosamine. Chitobiose + H2O <=> 2 N-Acetyl-D-glucosamine (R00022, EC 3.2.1.52). Catalysed by hexosaminidase: Dtur_0222.
- Chitobiose => N-Acetyl-D-glucosamine + N-Acetyl-alpha-D-glucosamine 1-phosphate. Chitobiose + Orthophosphate <=> N-Acetyl-D-glucosamine + N-Acetyl-alpha-D-glucosamine 1-phosphate (R09942, EC 2.4.1.280). Catalysed by N,N'-diacetylchitobiose phosphorylase: Dtur_0648.
- alpha-D-Glucose 6-phosphate <=> beta-D-Fructose 6-phosphate (R02740, EC 5.3.1.9). Catalysed by glucose/mannose-6-phosphate isomerase: Dtur_1271.
- alpha-D-Glucose 6-phosphate <=> D-Fructose 6-phosphate (R13199, EC 5.3.1.9). Catalysed by glucose/mannose-6-phosphate isomerase: Dtur_1271.
- Arabinan => L-Arabinose. Arabinan + H2O <=> Arabinan + L-Arabinose (R01762, EC 3.2.1.55). Catalysed by alpha-L-arabinofuranosidase: Dtur_1735.
- D-Fructose => D-Fructose 6-phosphate. ATP + D-Fructose <=> ADP + D-Fructose 6-phosphate (R00760, EC 2.7.1.4). Catalysed by fructokinase: Dtur_0795.

[Other genes on the map]
- Dtur_0575: nucleotide sugar dehydrogenase [K13015; EC 1.1.1.136]
- Dtur_0577: transferase hexapeptide repeat containing protein [K13018; EC 2.3.1.201]
- Dtur_0574: UDP-N-acetylglucosamine 2-epimerase [K13019; EC 5.1.3.23]
- Dtur_0594: Glutamine--scyllo-inositol transaminase [K13010; EC 2.6.1.102]

[Compounds on the reference map, across all species]
UDP-glucose; D-Glucose; UDP-N-acetyl-alpha-D-glucosamine; UDP-alpha-D-galactose; D-Fructose 6-phosphate; D-Fructose; GDP-mannose; D-Glucose 1-phosphate; CMP-N-acetylneuraminate; N-Acetyl-D-glucosamine; D-Mannose; UDP-glucuronate; D-Xylose; UDP-D-xylose; D-Glucuronate; UDP-N-acetyl-D-galactosamine; D-Arabinose; L-Arabinose; alpha-D-Glucose; N-Acetylneuraminate; D-Mannose 6-phosphate; GDP-L-fucose; D-Glucosamine; D-Galacturonate; D-Glucosamine 6-phosphate; N-Acetyl-D-glucosamine 6-phosphate; GDP-glucose; alpha-D-Galactose 1-phosphate; Chitin; ADP-glucose; CDP-glucose; UDP-D-galacturonate; D-Mannose 1-phosphate; N-Acetyl-D-mannosamine; alpha-D-Glucose 6-phosphate; Pectin; Chitosan; UDP-L-arabinose; GDP-D-mannuronate; alpha-D-Galactose; Ferricytochrome b5; Ferrocytochrome b5; L-Fucose; UDP-N-acetylmuramate; N-Acetyl-D-galactosamine; UDP-N-acetyl-D-mannosamine; CDP-4-dehydro-6-deoxy-D-glucose; GDP-4-dehydro-6-deoxy-D-mannose; UDP-apiose; Chitobiose; CDP-abequose; UDP-L-rhamnose; GDP-L-galactose; 1,4-beta-D-Xylan; Arabinan; N-Acetylmuramate; GDP-6-deoxy-D-talose; L-Fucose 1-phosphate; GDP-6-deoxy-D-mannose; N-Glycoloyl-neuraminate; CDP-3,6-dideoxy-D-glucose; CDP-3,6-dideoxy-D-mannose; CMP-N-glycoloylneuraminate; UDP-alpha-D-galactofuranose; beta-L-Arabinose 1-phosphate; 1-Phospho-alpha-D-galacturonate; UDP-4-dehydro-6-deoxy-D-glucose; N-Acetyl-D-mannosamine 6-phosphate; CDP-4-dehydro-3,6-dideoxy-D-glucose; N-Acetyl-alpha-D-glucosamine 1-phosphate; UDP-N-acetyl-2-amino-2-deoxy-D-glucuronate; UDP-2-acetamido-4-dehydro-2,6-dideoxyglucose; UDP-2-acetamido-4-amino-2,4,6-trideoxy-alpha-D-glucose; UDP-N-acetyl-3-(1-carboxyvinyl)-D-glucosamine; D-Glucuronate 1-phosphate; D-Glucosaminide; alpha-D-Glucosamine 1-phosphate; UDP-N-acetyl-D-mannosaminouronate; N-Acetylneuraminate 9-phosphate; D-Galactosamine 6-phosphate; UDP-6-sulfoquinovose; UDP-N-acetyl-D-galactosaminuronic acid; GDP-L-gulose; UDP-L-Ara4N; UDP-L-Ara4FN; UDP-L-Ara4O; Undecaprenyl phosphate alpha-L-Ara4FN; Undecaprenyl phosphate alpha-L-Ara4N; alpha-D-Arabinopyranose 1-phosphate; N-Acetylmuramic acid 6-phosphate; GDP-D-arabinopyranose; CDP-4-dehydro-3,6-dideoxy-D-glucose epimer; CDP-ascarylose; UDP-4-keto-rhamnose; N-Acetyl-alpha-D-galactosamine 1-phosphate; UDP-L-arabinofuranose; UDP-2,3-diacetamido-2,3-dideoxy-alpha-D-glucuronate; UDP-2,3-diacetamido-2,3-dideoxy-alpha-D-mannuronate; 1,6-Anhydro-N-acetyl-beta-muramate; UDP-2-acetamido-2,6-dideoxy-beta-L-arabino-hexos-4-ulose; UDP-4-amino-4,6-dideoxy-N-acetyl-beta-L-altrosamine; UDP-2,4-bis(acetamido)-2,4,6-trideoxy-beta-L-altropyranose; 2,4-Bis(acetamido)-2,4,6-trideoxy-beta-L-altropyranose; Pseudaminic acid; CMP-pseudaminic acid; UDP-N,N'-diacetylbacillosamine; UDP-2-acetamido-3-amino-2,3-dideoxy-alpha-D-glucuronate; UDP-2-acetamido-2-deoxy-alpha-D-ribo-hex-3-uluronate; N,N'-Diacetyllegionaminate; CMP-N,N'-diacetyllegionaminate; 2,4-Diacetamido-2,4,6-trideoxy-D-mannopyranose; GDP-4-amino-4,6-dideoxy-alpha-D-mannose; GDP-4-acetamido-4,6-dideoxy-alpha-D-mannose; 3-Deoxy-D-glycero-D-galacto-non-2-ulopyranosonate; N-Acetylmuramic acid alpha-1-phosphate; 3-Deoxy-D-glycero-D-galacto-non-2-ulopyranosonate 9-phosphate; CMP-3-deoxy-D-glycero-D-galacto-non-2-ulopyranosonate; alpha-D-Galactosamine 1-phosphate

[Modules complete in this genome]
- UDP-Glc biosynthesis, Glc => UDP-Glc (M00549)
- UDP-Gal biosynthesis, Gal => UDP-Gal (M00554)
- UDP-GlcNAc biosynthesis, prokaryotes, Fru-6P => UDP-GlcNAc (M00909)
- UDP-MurNAc biosynthesis, Fru-6P => UDP-MurNAc (M00995)
- GDP-Man biosynthesis, Fru-6P => GDP-Man (M01000)

[Related pathways]
- Glycolysis / Gluconeogenesis; Pentose and glucuronate interconversions; Fructose and mannose metabolism; Galactose metabolism; Ascorbate and aldarate metabolism; Starch and sucrose metabolism; Polyketide sugar unit biosynthesis; Lipopolysaccharide biosynthesis; Peptidoglycan biosynthesis
